Organism: Solidesulfovibrio magneticus RS-1. Proteins placed by automatic annotation (unreviewed entries).

Member: phenylacetate--CoA ligase (EC 6.2.1.30). Genes: DMR_27000 (C4XGN3), paaK (DMR_11340, C4XLN7), paaK (DMR_25440, C4XU13)
  2-phenylacetate + ATP + CoA = phenylacetyl-CoA + AMP + diphosphate [RHEA:20956]

Pathway: phenylacetate degradation (aromatic compound metabolism) in Solidesulfovibrio magneticus RS-1.
